FMN biosynthesis in Moraxella caviae

Class: Cofactor biosynthesis. Proteins placed by automatic annotation (unreviewed entries).

Sub-pathway: FMN from riboflavin (ATP route)
Step 1 of 1: riboflavin kinase (EC 2.7.1.26); FAD synthase (EC 2.7.7.2). Genes: B0181_01450 (A0A1T0AAR2)
  riboflavin + ATP = FMN + ADP + H(+) [RHEA:14357]
  FMN + ATP + H(+) = FAD + diphosphate [RHEA:17237]
